A KEGG organism pathway
Organism: Metabacillus elymi (Prokaryotes > Bacteria > Bacilli > Metabacillus)
Derived from the reference map by orthology, which does not show that the pathway is active here.

Reaction sequence 1 (genes listed for only part of it):
1. Palmitoyl-CoA => trans-Hexadec-2-enoyl-CoA. Reaction R01279. No gene is listed for this step.
2. trans-Hexadec-2-enoyl-CoA <=> (S)-3-Hydroxyhexadecanoyl-CoA. (S)-3-Hydroxyhexadecanoyl-CoA <=> trans-Hexadec-2-enoyl-CoA + H2O (R04738, EC 4.2.1.17). Catalysed by enoyl-CoA hydratase: HUW50_01975.
3. (S)-3-Hydroxyhexadecanoyl-CoA <=> 3-Oxopalmitoyl-CoA. (S)-3-Hydroxyhexadecanoyl-CoA + NAD+ <=> 3-Oxopalmitoyl-CoA + NADH + H+ (R04737, EC 1.1.1.35). Catalysed by 3-hydroxyacyl-CoA dehydrogenase: HUW50_04900.
4. 3-Oxopalmitoyl-CoA <=> Tetradecanoyl-CoA + Acetyl-CoA. Tetradecanoyl-CoA + Acetyl-CoA <=> CoA + 3-Oxopalmitoyl-CoA (R03991, EC 2.3.1.16). Catalysed by acetyl-CoA acyltransferase: HUW50_04895.
5. Tetradecanoyl-CoA => trans-Tetradec-2-enoyl-CoA. Reaction R03990. No gene is listed for this step.
6. trans-Tetradec-2-enoyl-CoA <=> (S)-3-Hydroxytetradecanoyl-CoA. (S)-3-Hydroxytetradecanoyl-CoA <=> trans-Tetradec-2-enoyl-CoA + H2O (R04740, EC 4.2.1.17). Catalysed by enoyl-CoA hydratase: HUW50_01975.
7. (S)-3-Hydroxytetradecanoyl-CoA <=> 3-Oxotetradecanoyl-CoA. (S)-3-Hydroxytetradecanoyl-CoA + NAD+ <=> 3-Oxotetradecanoyl-CoA + NADH (R04739, EC 1.1.1.35). Catalysed by 3-hydroxyacyl-CoA dehydrogenase: HUW50_04900.
8. 3-Oxotetradecanoyl-CoA <=> Lauroyl-CoA + Acetyl-CoA. Lauroyl-CoA + Acetyl-CoA <=> CoA + 3-Oxotetradecanoyl-CoA (R03858, EC 2.3.1.16). Catalysed by acetyl-CoA acyltransferase: HUW50_04895.
9. Lauroyl-CoA => 2-trans-Dodecenoyl-CoA. Reaction R03857. No gene is listed for this step.
10. 2-trans-Dodecenoyl-CoA <=> (S)-3-Hydroxydodecanoyl-CoA. (S)-3-Hydroxydodecanoyl-CoA <=> 2-trans-Dodecenoyl-CoA + H2O (R04170, EC 4.2.1.17). Catalysed by enoyl-CoA hydratase: HUW50_01975.
11. (S)-3-Hydroxydodecanoyl-CoA <=> 3-Oxododecanoyl-CoA. (S)-3-Hydroxydodecanoyl-CoA + NAD+ <=> 3-Oxododecanoyl-CoA + NADH + H+ (R04741, EC 1.1.1.35). Catalysed by 3-hydroxyacyl-CoA dehydrogenase: HUW50_04900.
12. 3-Oxododecanoyl-CoA <=> Decanoyl-CoA + Acetyl-CoA. Decanoyl-CoA + Acetyl-CoA <=> CoA + 3-Oxododecanoyl-CoA (R04742, EC 2.3.1.16). Catalysed by acetyl-CoA acyltransferase: HUW50_04895.
13. Decanoyl-CoA => trans-Dec-2-enoyl-CoA. Reaction R04754. No gene is listed for this step.
14. trans-Dec-2-enoyl-CoA <=> (S)-Hydroxydecanoyl-CoA. (S)-Hydroxydecanoyl-CoA <=> trans-Dec-2-enoyl-CoA + H2O (R04744, EC 4.2.1.17). Catalysed by enoyl-CoA hydratase: HUW50_01975.
15. (S)-Hydroxydecanoyl-CoA <=> 3-Oxodecanoyl-CoA. (S)-Hydroxydecanoyl-CoA + NAD+ <=> 3-Oxodecanoyl-CoA + NADH + H+ (R04743, EC 1.1.1.35). Catalysed by 3-hydroxyacyl-CoA dehydrogenase: HUW50_04900.
16. 3-Oxodecanoyl-CoA <=> Octanoyl-CoA + Acetyl-CoA. Octanoyl-CoA + Acetyl-CoA <=> CoA + 3-Oxodecanoyl-CoA (R03778, EC 2.3.1.16). Catalysed by acetyl-CoA acyltransferase: HUW50_04895.
17. Octanoyl-CoA => trans-Oct-2-enoyl-CoA. Reaction R03777. No gene is listed for this step.
18. trans-Oct-2-enoyl-CoA <=> (S)-3-Hydroxyoctanoyl-CoA. (S)-3-Hydroxyoctanoyl-CoA <=> trans-Oct-2-enoyl-CoA + H2O (R04746, EC 4.2.1.17). Catalysed by enoyl-CoA hydratase: HUW50_01975.
19. (S)-3-Hydroxyoctanoyl-CoA <=> 3-Oxooctanoyl-CoA. (S)-3-Hydroxyoctanoyl-CoA + NAD+ <=> 3-Oxooctanoyl-CoA + NADH + H+ (R04745, EC 1.1.1.35). Catalysed by 3-hydroxyacyl-CoA dehydrogenase: HUW50_04900.
20. 3-Oxooctanoyl-CoA <=> Hexanoyl-CoA + Acetyl-CoA. Hexanoyl-CoA + Acetyl-CoA <=> CoA + 3-Oxooctanoyl-CoA (R04747, EC 2.3.1.16). Catalysed by acetyl-CoA acyltransferase: HUW50_04895.
21. Hexanoyl-CoA => trans-Hex-2-enoyl-CoA. Hexanoyl-CoA + FAD <=> trans-Hex-2-enoyl-CoA + FADH2 (R04751, EC 1.3.8.1). Catalysed by butyryl-CoA dehydrogenase: HUW50_08095.
22. trans-Hex-2-enoyl-CoA <=> (S)-Hydroxyhexanoyl-CoA. Reaction R04749. No gene is listed for this step.
23. (S)-Hydroxyhexanoyl-CoA <=> 3-Oxohexanoyl-CoA. (S)-Hydroxyhexanoyl-CoA + NAD+ <=> 3-Oxohexanoyl-CoA + NADH + H+ (R04748, EC 1.1.1.35). Catalysed by 3-hydroxyacyl-CoA dehydrogenase: HUW50_04900.
24. 3-Oxohexanoyl-CoA <=> Butanoyl-CoA + Acetyl-CoA. Acetyl-CoA + Butanoyl-CoA <=> CoA + 3-Oxohexanoyl-CoA (R01177, EC 2.3.1.16, 2.3.1.9). Catalysed by acetyl-CoA C-acetyltransferase: HUW50_08110, HUW50_13235, HUW50_17520; acetyl-CoA acyltransferase: HUW50_04895.
25. Butanoyl-CoA => Crotonoyl-CoA. Butanoyl-CoA + FAD <=> FADH2 + Crotonoyl-CoA (R01175, EC 1.3.8.1). Catalysed by butyryl-CoA dehydrogenase: HUW50_08095.
26. Crotonoyl-CoA <=> (S)-3-Hydroxybutanoyl-CoA. (S)-3-Hydroxybutanoyl-CoA <=> Crotonoyl-CoA + H2O (R03026, EC 4.2.1.17). Catalysed by enoyl-CoA hydratase: HUW50_01975.
27. (S)-3-Hydroxybutanoyl-CoA <=> Acetoacetyl-CoA. (S)-3-Hydroxybutanoyl-CoA + NAD+ <=> Acetoacetyl-CoA + NADH + H+ (R01975, EC 1.1.1.35). Catalysed by 3-hydroxyacyl-CoA dehydrogenase: HUW50_04900.
28. Acetoacetyl-CoA <=> Acetyl-CoA. 2 Acetyl-CoA <=> CoA + Acetoacetyl-CoA (R00238, EC 2.3.1.16, 2.3.1.9). Catalysed by acetyl-CoA C-acetyltransferase: HUW50_08110, HUW50_13235, HUW50_17520; acetyl-CoA acyltransferase: HUW50_04895.

Further reactions:
- Hexadecanoic acid <=> Palmitoyl-CoA. ATP + Hexadecanoic acid + CoA <=> AMP + Palmitoyl-CoA + Diphosphate (R01280, EC 6.2.1.3). Catalysed by long-chain-fatty-acid---CoA ligase: HUW50_01985, HUW50_13110, HUW50_18360.
- Primary alcohol <=> Aldehyde. Primary alcohol + NAD+ <=> Aldehyde + NADH + H+ (R00623, EC 1.1.1.1). Catalysed by S-(hydroxymethyl)glutathione dehydrogenase / alcohol dehydrogenase: HUW50_14235, HUW50_20205.
- Aldehyde <=> Fatty acid. Aldehyde + NAD+ + H2O <=> Fatty acid + NADH + H+ (R00631, EC 1.2.1.3). Catalysed by aldehyde dehydrogenase (NAD+): HUW50_05340.

Name of this pathway: Fatty acid degradation - Metabacillus elymi
KEGG pathway meku00071
Class: Metabolism > Lipid metabolism

Modules complete in this genome:
- beta-Oxidation, acyl-CoA synthesis (M00086)
